# metolazone pharmacodynamics pathway

Organism: Canis lupus familiaris
Source: Rat Genome Database Pathway Ontology annotations
Evidence codes: ISO sequence orthology

The pathway of metolazone-target interaction and of the biochemical or physiological responses to drug. The drug blocks the sodium-chloride symporter and is used in the treatment of hypertension and congestive heart failure. Genetic variations can cause differences in the response of the organism to the drug.

Genes annotated directly: ISO from SMPDB (32):
ATP1B2, SLC7A9, SLC7A8, SLC12A3, SCNN1A, SCNN1G, SLC22A2, SLC3A1, SCNN1B, SLC12A1, SLC6A20, AQP2, NR3C2, SLC22A6, AQP1, FXYD2, SLC38A4, ATP1A3, AQP3, SCNN1D, ATP1B1, ATP1B3, SLC7A7, ATP1B4, SLC14A2,
SLC7A6, SLC7A5, ATP1A1, ATP1A4, SLC12A6, SLC1A1, SLC3A2

Identifier: PW:0001927
Parent terms: is a metolazone drug pathway
